Folate biosynthesis in Aquimarina spongiae DSM 22623
Subsystem of EMBL GEMs Aquimarina spongiae DSM 22623, a genome-scale metabolic model of Aquimarina spongiae DSM 22623. It holds 3 reactions and 2 genes.
The model file names no subsystems; reactions are grouped by the subsystem or pathway that their identifiers have in BiGG, VMH, KEGG or MetaCyc, so a group may be only a fragment of its pathway.

1. Dihydroneopterin aldolase
   Dihydroneopterin → Glycolaldehyde + 2 Amino 4 hydroxy 6 hydroxymethyl 7 8 dihydropteridine  (cytosol)
   Genes: WP_073316037.1

2. Dihydropteroate synthase
   4-Aminobenzoate + 2 Amino 4 hydroxy 6 hydroxymethyl 7 8 dihydropteridine → Dihydropteroate + H2O  (cytosol)

3. PABB, EC 2.6.1.85
   Chorismate + Ammonium → 4-amino-4-deoxychorismate + H2O  (cytosol)
   Genes: WP_084549540.1

Genes: WP_073316037.1, WP_084549540.1